MapMan bin: Protein biosynthesis > ribosome biogenesis > small ribosomal subunit (SSU) > SSU processome > pre-40S ribosomal subunit nuclear assembly > UtpC module
Species: Citrus clementina
Database: MapMan bin assignment (PLAZA 5.0)
Identifier: 17.1.3.2.1.4
Parent bin: Protein biosynthesis > ribosome biogenesis > small ribosomal subunit (SSU) > SSU processome > pre-40S ribosomal subunit nuclear assembly
Child terms with annotated genes: Protein biosynthesis > ribosome biogenesis > small ribosomal subunit (SSU) > SSU processome > pre-40S ribosomal subunit nuclear assembly > UtpC module > assembly factor (UTP22) (1); Protein biosynthesis > ribosome biogenesis > small ribosomal subunit (SSU) > SSU processome > pre-40S ribosomal subunit nuclear assembly > UtpC module > assembly factor (RRP7) (1)

Protein biosynthesis > ribosome biogenesis > small ribosomal subunit (SSU) > SSU processome > pre-40S ribosomal subunit nuclear assembly > UtpC module > assembly factor (UTP22) (1):
LOC18036971

Protein biosynthesis > ribosome biogenesis > small ribosomal subunit (SSU) > SSU processome > pre-40S ribosomal subunit nuclear assembly > UtpC module > assembly factor (RRP7) (1):
LOC18038880
